7-cyano-7-deazaguanine biosynthesis in Anoxybacillus tengchongensis

Class: Purine metabolism. Proteins placed by automatic annotation (unreviewed entries).

Member: 6-carboxytetrahydropterin synthase (EC 4.1.2.50). Genes: HNQ82_002820 (A0A7W9YTI2)
  7,8-dihydroneopterin 3'-triphosphate + H2O = 6-carboxy-5,6,7,8-tetrahydropterin + triphosphate + acetaldehyde + 2 H(+) [RHEA:27966]
Member: 7-carboxy-7-deazaguanine synthase (EC 4.3.99.3). Genes: queE (HNQ82_002821, A0A7W9YUM6)
  6-carboxy-5,6,7,8-tetrahydropterin + H(+) = 7-carboxy-7-carbaguanine + NH4(+) [RHEA:27974]
Member: 7-cyano-7-deazaguanine synthase (EC 6.3.4.20). Genes: queC (HNQ82_002819, A0A7W9YTT7)
  7-carboxy-7-carbaguanine + NH4(+) + 2 ATP = 7-cyano-7-carbaguanine + 2 AMP + 2 diphosphate + 2 H(+) [RHEA:27982]
